# Folate biosynthesis - Methanocella paludicola
KEGG pathway mpd00790
Organism: Methanocella paludicola (Prokaryotes > Archaea > Methanobacteriota > Methanocella)
The steps and any description are KEGG's general ones. This genome's genes are matched to them by orthology.
Class: Metabolism > Metabolism of cofactors and vitamins

## Molybdenum cofactor biosynthesis, GTP => molybdenum cofactor (module M00880, complete in this genome)
1) GTP => (8S)-3',8-Cyclo-7,8-dihydroguanosine 5'-triphosphate. GTP + S-Adenosyl-L-methionine + Reduced acceptor <=> (8S)-3',8-Cyclo-7,8-dihydroguanosine 5'-triphosphate + 5'-Deoxyadenosine + L-Methionine + Acceptor (R09394, EC 4.1.99.22). Catalysed by GTP 3',8-cyclase: moaA (MCP_0653).
2) (8S)-3',8-Cyclo-7,8-dihydroguanosine 5'-triphosphate => Precursor Z. (8S)-3',8-Cyclo-7,8-dihydroguanosine 5'-triphosphate + H2O <=> Precursor Z + Diphosphate (R11372, EC 4.6.1.17). Catalysed by cyclic pyranopterin monophosphate synthase: moaC (MCP_0729).
3) Precursor Z => Molybdopterin. Precursor Z + 2 Thiocarboxy-[sulfur-carrier protein] <=> Molybdopterin + 2 Sulfur-carrier protein (R09395, EC 2.8.1.12). Catalysed by molybdopterin synthase catalytic subunit: MCP_2421.
4) Molybdopterin => Adenylated molybdopterin. ATP + Molybdopterin <=> Diphosphate + Adenylated molybdopterin (R09726, EC 2.7.7.75). Catalysed by molybdopterin adenylyltransferase: moaB (MCP_2932).
5) Adenylated molybdopterin => Molybdoenzyme molybdenum cofactor. Adenylated molybdopterin + Molybdate <=> Molybdoenzyme molybdenum cofactor + AMP + H2O (R09735, EC 2.10.1.1). Catalysed by molybdopterin molybdotransferase: moeA-1 (MCP_2799), moeA-2 (MCP_2800).

## Further reactions
* 7,8-Dihydroneopterin => 6-(Hydroxymethyl)-7,8-dihydropterin. 7,8-Dihydroneopterin <=> Glycolaldehyde + 6-(Hydroxymethyl)-7,8-dihydropterin (R03504, EC 4.1.2.25). Catalysed by dihydroneopterin aldolase: MCP_0388.
* 6-(Hydroxymethyl)-7,8-dihydropterin => 6-Hydroxymethyl-7,8-dihydropterin diphosphate. ATP + 6-(Hydroxymethyl)-7,8-dihydropterin <=> AMP + 6-Hydroxymethyl-7,8-dihydropterin diphosphate (R03503, EC 2.7.6.3). Catalysed by 2-amino-4-hydroxy-6-hydroxymethyldihydropteridine diphosphokinase: MCP_0221.
* 7,8-Dihydroneopterin 3'-triphosphate => 6-Carboxy-5,6,7,8-tetrahydropterin. 7,8-Dihydroneopterin 3'-triphosphate + H2O <=> 6-Carboxy-5,6,7,8-tetrahydropterin + Acetaldehyde + Triphosphate (R09959, EC 4.1.2.50). Catalysed by 6-pyruvoyltetrahydropterin/6-carboxytetrahydropterin synthase: MCP_0697.
* 6-Carboxy-5,6,7,8-tetrahydropterin => 7-Carboxy-7-carbaguanine. 6-Carboxy-5,6,7,8-tetrahydropterin <=> 7-Carboxy-7-carbaguanine + Ammonia (R10002, EC 4.3.99.3). Catalysed by 7-carboxy-7-deazaguanine synthase: MCP_0698.
* 7-Carboxy-7-carbaguanine => 7-Cyano-7-carbaguanine. 2 ATP + Ammonia + 7-Carboxy-7-carbaguanine <=> 2 AMP + 2 Diphosphate + 7-Cyano-7-carbaguanine (R09978, EC 6.3.4.20). Catalysed by 7-cyano-7-deazaguanine synthase: queC (MCP_0700).
* 7,8-Dihydroneopterin 3'-triphosphate => 6-Pyruvoyltetrahydropterin. 7,8-Dihydroneopterin 3'-triphosphate <=> 6-Pyruvoyltetrahydropterin + Triphosphate (R04286, EC 4.2.3.12). Catalysed by 6-pyruvoyltetrahydropterin/6-carboxytetrahydropterin synthase: MCP_0697.
* GTP => 7,8-Dihydroneopterin 2',3'-cyclic phosphate. GTP + H2O <=> 7,8-Dihydroneopterin 2',3'-cyclic phosphate + Formate + Diphosphate (R10348, EC 3.5.4.39). Catalysed by GTP cyclohydrolase IV: mptA-2 (MCP_2574), mptA-1 (MCP_1133).
* 4-(beta-D-Ribofuranosyl)aniline 5'-phosphate + 6-Hydroxymethyl-7,8-dihydropterin diphosphate => N-[(7,8-Dihydropterin-6-yl)methyl]-4-(beta-D-ribofuranosyl)aniline 5'-phosphate. 6-Hydroxymethyl-7,8-dihydropterin diphosphate + 4-(beta-D-Ribofuranosyl)aniline 5'-phosphate <=> N-[(7,8-Dihydropterin-6-yl)methyl]-4-(beta-D-ribofuranosyl)aniline 5'-phosphate + Diphosphate (R10339, EC 2.5.1.105). Catalysed by 7,8-dihydropterin-6-yl-methyl-4-(beta-D-ribofuranosyl)aminobenzene 5'-phosphate synthase: mptH (MCP_0534).
* 4a-Hydroxytetrahydrobiopterin => Dihydrobiopterin. 4a-Hydroxytetrahydrobiopterin <=> Dihydrobiopterin + H2O (R04734, EC 4.2.1.96). Catalysed by 4a-hydroxytetrahydrobiopterin dehydratase: MCP_2666.
* Molybdoenzyme molybdenum cofactor => Guanylyl molybdenum cofactor. Molybdoenzyme molybdenum cofactor + GTP <=> Guanylyl molybdenum cofactor + Diphosphate (R11581, EC 2.7.7.77). Catalysed by molybdenum cofactor guanylyltransferase: mobA (MCP_2937).
* 7,8-Dihydromethanopterin => 5,6,7,8-Tetrahydromethanopterin. 5,6,7,8-Tetrahydromethanopterin + Acceptor <=> 7,8-Dihydromethanopterin + Reduced acceptor (R10802, EC 1.5.99.15). Catalysed by dihydromethanopterin reductase (acceptor): MCP_1352.
* 5-Phospho-alpha-D-ribose 1-diphosphate + 4-Hydroxybenzoate => 4-(beta-D-Ribofuranosyl)phenol 5'-phosphate. 5-Phospho-alpha-D-ribose 1-diphosphate + 4-Hydroxybenzoate <=> 4-(beta-D-Ribofuranosyl)phenol 5'-phosphate + CO2 + Diphosphate (R11102, EC 2.4.2.54). Catalysed by beta-ribofuranosylaminobenzene 5'-phosphate synthase: mptG-1 (MCP_1555), mptG-2 (MCP_1942).

## Modules complete in this genome
* Molybdenum cofactor biosynthesis, GTP => molybdenum cofactor (M00880)
